Target: LRWD1
Organism: Mus musculus (translated from human by orthology)
Identifier: Q8BUI3
Protein name: Leucine-rich repeat and WD repeat-containing protein 1

Regulation collected from pathway and interaction resources:
Atm (Serine-protein kinase ATM) acts on LRWD1 [SPIKE; PMID 17525332]
Signalling regulators without a cited paper, each acts on LRWD1: Cdk2 [HPRD, PhosphoSite, iPTMnet, phosphoELM]
Ar (Androgen receptor) regulates transcription of LRWD1 [HTRIdb; PMID 20610535]
Phosphorylation at Ser245 by Cdk2 [HPRD, PhosphoSite, phosphoELM]